# Inositol phosphate metabolism - Coprothermobacter proteolyticus
KEGG pathway cpo00562
Organism: Coprothermobacter proteolyticus (Prokaryotes > Bacteria > Coprothermobacterota > Coprothermobacter)
The steps and any description are KEGG's general ones. This genome's genes are matched to them by orthology.
Class: Metabolism > Carbohydrate metabolism

Reactions:
  1D-myo-Inositol 3-phosphate => myo-Inositol. 1D-myo-Inositol 3-phosphate + H2O <=> myo-Inositol + Orthophosphate (R01187, EC 3.1.3.25). Catalysed by myo-inositol-1(or 4)-monophosphatase: COPRO5265_1041, COPRO5265_0505.
  Inositol 1-phosphate => myo-Inositol. Inositol 1-phosphate + H2O <=> myo-Inositol + Orthophosphate (R01185, EC 3.1.3.25). Catalysed by myo-inositol-1(or 4)-monophosphatase: COPRO5265_1041, COPRO5265_0505.
  Glycerone phosphate => D-Glyceraldehyde 3-phosphate. D-Glyceraldehyde 3-phosphate <=> Glycerone phosphate (R01015, EC 5.3.1.1). Catalysed by triosephosphate isomerase (TIM): COPRO5265_0730.
  myo-Inositol 4-phosphate => myo-Inositol. myo-Inositol 4-phosphate + H2O <=> myo-Inositol + Orthophosphate (R01186, EC 3.1.3.25). Catalysed by myo-inositol-1(or 4)-monophosphatase: COPRO5265_1041, COPRO5265_0505.
